# Solute transport > carrier-mediated transport > DMT superfamily > nucleobase cation transporter (UPS)

Organism: Oryza sativa ssp. indica
Source: MapMan bin assignment (PLAZA 5.0)

Genes assigned to this bin (2):
- OsR498G1221672600.01
- OsR498G1221672800.01

Identifier: 24.2.1.2
Parent bin: Solute transport > carrier-mediated transport > DMT superfamily
